Archaella in Humibacter BT305

Genome GCA_003347035.1 (Actinomycetota); 1 of 14 orthologous groups present.

- AbfR1, Transcriptional regulator of archaellar biosynthesis/biofilm formation AfbR (COG3355): DVJ78_18215 (AXH37512.1, 647 aa)
Not found in this genome: ArlA (COG1681), ArlJ (COG1955), ArlH (COG2874), ArlD (COG3351), ArlC (COG3352), ArlF (COG3353), ArlG (COG3354), ArnR (COG4742), ArlK (COG6082), ArlX (COG6090), CheF (COG2469), EarA (COG3373), TbsP (COG6084)
